# Cimap3
Organism: Mus musculus (translated from human by orthology)
Evidence: text mining, prediction, high-throughput screens or automatic expansion of pathway diagrams; not curated as such by hand
Identifier: Q9D9W1
Protein name: Ciliary microtubule-associated protein 3

Text-mined or predicted regulation:
1. Transcription factors without a cited paper, each regulates transcription of Cimap3: Ctcf, Foxa1, Gata2, Gata3, Mitf [PAZAR, DoRothEA confidence D]; Foxj2 [ReMap, DoRothEA confidence D]